Organism: Aspergillus rambellii. Proteins placed by automatic annotation (unreviewed entries).

Other members. Genes: ARAM_007590 (A0A0F8U354), ARAM_005640 (A0A0F8UUP6), ARAM_000688 (A0A0F8V0H3), ARAM_005848 (A0A0F8V4H0), ARAM_000087 (A0A0F8W967), ARAM_000093 (A0A0F8WT05), ARAM_004708 (A0A0F8WTY9)

Pathway: L-arabinan degradation (glycan metabolism) in Aspergillus rambellii.
